Inorganic Ion Transport and Metabolism in Prolixibacter bellariivorans ATCC BAA 1284
Subsystem of EMBL GEMs Prolixibacter bellariivorans ATCC BAA 1284, a genome-scale metabolic model of Prolixibacter bellariivorans ATCC BAA 1284. It holds 28 reactions and 20 genes.
The model file names no subsystems; reactions are grouped by the subsystem or pathway that their identifiers have in BiGG, VMH, KEGG or MetaCyc, so a group may be only a fragment of its pathway.

- 2 Aerobactin + Reduced riboflavin => 2 Aerobactin minus Fe3 + 2 Fe2+ + 2 H+ + Riboflavin in the cytosol. Aerobactin reductase, no gene assigned.
- Aerobactin minus Fe3 [cytosol] + H+ [periplasm] => H+ [cytosol] + Aerobactin minus Fe3 [periplasm]. Aerobactin secretion (to periplasm), no gene assigned.
- Arsenate + 2 Reduced glutathione => Arsenite + Oxidized glutathione + H2O in the cytosol. Arsenate reductase (EC 1.20.4.1), encoded by WP_025863069.1.
- Calcium [cytosol] + Sodium [periplasm] <=> Sodium [cytosol] + Calcium [periplasm]. Calcium / sodium antiporter (1:1), encoded by WP_025863182.1.
- H+ [cytosol] + 2 Chloride [periplasm] => 2 Chloride [cytosol] + H+ [periplasm]. Chloride transport out via proton antiport (2:1) (periplasm), encoded by WP_036985524.1.
- Cu2+ [periplasm] => Cu2+ [cytosol]. Copper transport in via permease (no H+), encoded by WP_025864796.1.
- ATP [cytosol] + H2O [cytosol] + Fe2+ [periplasm] => ADP [cytosol] + Fe2+ [cytosol] + H+ [cytosol] + Phosphate [cytosol]. Iron (II) transport via ABC system (periplasm), encoded by WP_027585836.1.
- Fe2+ [periplasm] => Fe2+ [cytosol]. Iron (+2) transport in via permease (no H+), encoded by WP_025864796.1.
- ATP [cytosol] + H2O [cytosol] + Fe-enterobactin [periplasm] => ADP [cytosol] + Fe-enterobactin [cytosol] + H+ [cytosol] + Phosphate [cytosol]. Fe-enterobactin transport via ABC system (periplasm) (EC 3.6.3.34), no gene assigned.
- 2 Fe-enterobactin + Reduced riboflavin => 2 Enterochelin + 2 Fe2+ + 2 H+ + Riboflavin in the cytosol. Fe-enterobactin reduction (Fe(III)-unloading), no gene assigned.
- Enterochelin [periplasm] + H+ [periplasm] => H+ [cytosol] + Enterochelin [extracellular space]. Enterochelin transport (secretion periplasm), encoded by WP_027585674.1.
- ATP [cytosol] + H2O [cytosol] + Molybdate [periplasm] => ADP [cytosol] + H+ [cytosol] + Molybdate [cytosol] + Phosphate [cytosol]. Molybdate transport via ABC system (periplasm) (EC 3.6.3.29), encoded by WP_025865215.1 and WP_025865216.1 and WP_081782489.1.
- Sodium [cytosol] + 2 H+ [periplasm] => 2 H+ [cytosol] + Sodium [periplasm]. Sodium proton antiporter (H:NA is 2) (periplasm), encoded by WP_025864564.1.
- Ammonium [periplasm] <=> Ammonium [cytosol]. Ammonia reversible transport (periplasm), encoded by WP_025864843.1 (can also be spontaneous).
- Nickel [cytosol] + H+ [periplasm] => H+ [cytosol] + Nickel [periplasm]. Nickle (Ni+2) transport out via proton antiport (periplasm), encoded by WP_025863883.1.
- ATP [cytosol] + H2O [cytosol] + Phosphate [periplasm] => ADP [cytosol] + H+ [cytosol] + 2 Phosphate [cytosol]. Phosphate transport via ABC system (uptake, periplasm) (EC 3.6.3.27), encoded by WP_025863544.1 and WP_025863545.1 and WP_025863547.1 and WP_036984285.1.
- ATP [cytosol] + H2O [cytosol] + Sulfate [periplasm] => ADP [cytosol] + H+ [cytosol] + Phosphate [cytosol] + Sulfate [cytosol]. Sulfate transport via ABC system (periplasm) (EC 3.6.3.25), encoded by WP_025865215.1 and WP_025865216.1 and WP_081782489.1.
- Cadmium [cytosol] + H+ [periplasm] => H+ [cytosol] + Cadmium [periplasm]. Cadmium (Cd+2) transport out via proton antiport (periplasm), encoded by WP_025863883.1.
- Cadmium [periplasm] => Cadmium [cytosol]. Cadmium (+2) transport in via permease (no H+), encoded by WP_025864796.1.
- Co2+ [cytosol] + H+ [periplasm] => H+ [cytosol] + Co2+ [periplasm]. Cobalt (Co+2) transport out via proton antiport (periplasm), encoded by WP_025863883.1.
- Co2+ [periplasm] => Co2+ [cytosol]. Cobalt transport in via permease (no H+), encoded by WP_025864796.1.
- H+ [periplasm] + Potassium [periplasm] => H+ [cytosol] + Potassium [cytosol]. Potassium transport in via proton symport (periplasm), encoded by WP_025863223.1 or WP_025864089.1.
- Potassium [cytosol] + H+ [periplasm] => H+ [cytosol] + Potassium [periplasm]. Potassium transport out via proton antiport (periplasm), encoded by WP_081782516.1.
- Mn2+ [cytosol] + H+ [periplasm] => H+ [cytosol] + Mn2+ [periplasm]. Manganese (Mn+2) transport out via proton antiport (periplasm), encoded by WP_025863883.1.
- Mn2+ [periplasm] => Mn2+ [cytosol]. Manganese transport in via permease (no H+), encoded by WP_025864796.1.
- ATP [cytosol] + H2O [cytosol] + Zinc [cytosol] => ADP [cytosol] + H+ [cytosol] + Phosphate [cytosol] + Zinc [periplasm]. Zinc (Zn+2) ABC transporter, efflux (periplasm) (EC 3.6.3.5), encoded by WP_025866327.1.
- Zinc [periplasm] => Zinc [cytosol]. Zinc transport in via permease (no H+), encoded by WP_025864796.1.
- Zinc [cytosol] + H+ [periplasm] => H+ [cytosol] + Zinc [periplasm]. Zinc (Zn+2) transport out via proton antiport (periplasm), encoded by WP_025863883.1.